Cellular respiration > oxidative phosphorylation > cytochrome c oxidase complex > core components > component COX5c
Cucumis sativus L., MapMan bin assignment (PLAZA 5.0)

Identifier: 2.4.5.1.5
Parent bin: Cellular respiration > oxidative phosphorylation > cytochrome c oxidase complex > core components

Genes assigned to this bin (1):
- CsaV3_7G029980
